L-threonine biosynthesis in Antrihabitans cavernicola

Class: Amino-acid biosynthesis. Proteins placed by automatic annotation (unreviewed entries).

Sub-pathway: L-threonine from L-aspartate
Step 1 of 5: aspartate kinase (EC 2.7.2.4). Genes: FOY51_00525 (A0A5A7SGB7)
  L-aspartate + ATP = 4-phospho-L-aspartate + ADP [RHEA:23776]
Step 2 of 5: aspartate-semialdehyde dehydrogenase (EC 1.2.1.11). Genes: asd (FOY51_00520, A0A5A7SEG7)
  L-aspartate 4-semialdehyde + phosphate + NADP(+) = 4-phospho-L-aspartate + NADPH + H(+) [RHEA:24284]
Step 3 of 5: homoserine dehydrogenase (EC 1.1.1.3). Genes: FOY51_24285 (A0A5A7S582)
  L-homoserine + NAD(+) = L-aspartate 4-semialdehyde + NADH + H(+) [RHEA:15757]
  L-homoserine + NADP(+) = L-aspartate 4-semialdehyde + NADPH + H(+) [RHEA:15761]
Step 4 of 5: homoserine kinase (EC 2.7.1.39). Genes: thrB (FOY51_24275, A0A5A7S5V4)
  L-homoserine + ATP = O-phospho-L-homoserine + ADP + H(+) [RHEA:13985]
Step 5 of 5: threonine synthase (EC 4.2.3.1). Genes: FOY51_24280 (A0A5A7S2D0)
  O-phospho-L-homoserine + H2O = L-threonine + phosphate [RHEA:10840]
